# RNA biosynthesis > RNA polymerase I-dependent transcription > transcription initiation factor (BRP1)

Organism: Aegilops tauschii
Source: MapMan bin assignment (PLAZA 5.0)

Genes assigned to this bin (1):
- AET4Gv20650000

Identifier: 15.2.2
Parent bin: RNA biosynthesis > RNA polymerase I-dependent transcription
